# Lipid metabolism > fatty acid biosynthesis > citrate shuttle

Organism: Beta vulgaris
Source: MapMan bin assignment (PLAZA 5.0)

Lipid metabolism > fatty acid biosynthesis > citrate shuttle > mitochondrial dicarboxylate transporter (2):
EL10Ac3g06834, EL10Ac4g10384

Lipid metabolism > fatty acid biosynthesis > citrate shuttle > ATP-dependent citrate lyase heterodimer (3):
EL10Ac3g05508, EL10Ac3g06267, EL10Ac6g13707

Lipid metabolism > fatty acid biosynthesis > citrate shuttle > cytosolic NAD-dependent malate dehydrogenase (2):
EL10Ac1g00814 EL10Ac3g05006

Lipid metabolism > fatty acid biosynthesis > citrate shuttle > cytosolic NADP-dependent malic enzyme (3):
EL10Ac2g03986, EL10Ac9g21210, EL10Ac8g18395

Lipid metabolism > fatty acid biosynthesis > citrate shuttle > MPC pyruvate carrier complex (3):
EL10Ac4g07697, EL10Ac8g20171, EL10Ac8g20149

Identifier: 5.1.1
Parent bin: Lipid metabolism > fatty acid biosynthesis
Child terms with annotated genes: Lipid metabolism > fatty acid biosynthesis > citrate shuttle > mitochondrial dicarboxylate transporter (2); Lipid metabolism > fatty acid biosynthesis > citrate shuttle > ATP-dependent citrate lyase heterodimer (3); Lipid metabolism > fatty acid biosynthesis > citrate shuttle > cytosolic NAD-dependent malate dehydrogenase (2); Lipid metabolism > fatty acid biosynthesis > citrate shuttle > cytosolic NADP-dependent malic enzyme (3); Lipid metabolism > fatty acid biosynthesis > citrate shuttle > MPC pyruvate carrier complex (3)
